Chromatin organisation > DNA methylation > cytosine methylation reader activities > methylation reader (MBD1-4/12)
Glycine max, MapMan bin assignment (PLAZA 5.0)

Identifier: 12.5.4.1
Parent bin: Chromatin organisation > DNA methylation > cytosine methylation reader activities

Genes assigned to this bin (4):
LOC100790199 LOC100790117 LOC100810153 LOC100802350
